L-serine biosynthesis in Caenorhabditis briggsae

Class: Amino-acid biosynthesis. Proteins placed by automatic annotation (unreviewed entries).

Sub-pathway: L-serine from 3-phospho-D-glycerate
Step 2 of 3: phosphoserine transaminase (EC 2.6.1.52). Genes: CBG22021 (A8Y1C7)
  O-phospho-L-serine + 2-oxoglutarate = 3-phosphooxypyruvate + L-glutamate [RHEA:14329]
  4-(phosphooxy)-L-threonine + 2-oxoglutarate = (R)-3-hydroxy-2-oxo-4-phosphooxybutanoate + L-glutamate [RHEA:16573]

Not placed at a step:
Other members. Genes: CBG01775 (A8WQV3)
